Organism: Streptococcus henryi. Proteins placed by automatic annotation (unreviewed entries).

Sub-pathway: CDP-diacylglycerol from sn-glycerol 3-phosphate
Step 3 of 3: phosphatidate cytidylyltransferase (EC 2.7.7.41). Genes: SAMN02910293_00733 (A0A1G6B1J4)
  a 1,2-diacyl-sn-glycero-3-phosphate + CTP + H(+) = a CDP-1,2-diacyl-sn-glycerol + diphosphate [RHEA:16229]

Pathway: CDP-diacylglycerol biosynthesis (phospholipid metabolism) in Streptococcus henryi.
